Glycine biosynthesis in Gynuella sunshinyii YC6258

Class: Amino-acid biosynthesis. Proteins placed by automatic annotation (unreviewed entries).

Sub-pathway: glycine from L-serine
Step 1 of 1: glycine hydroxymethyltransferase (EC 2.1.2.1). Genes: glyA (YC6258_05257, A0A0C5VRP3)
  (6R)-5,10-methylene-5,6,7,8-tetrahydrofolate + glycine + H2O = (6S)-5,6,7,8-tetrahydrofolate + L-serine [RHEA:15481]
